XMP biosynthesis via salvage pathway in Carnobacterium divergens DSM 20623

Class: Purine metabolism. Proteins placed by automatic annotation (unreviewed entries).

Sub-pathway: XMP from xanthine
Step 1 of 1: xanthine phosphoribosyltransferase (EC 2.4.2.22). Genes: xpt (IV74_GL000359, A0A0R2HXF7)
  XMP + diphosphate = xanthine + 5-phospho-alpha-D-ribose 1-diphosphate [RHEA:10800]
